One subsystem of phaeogem Laminaria digitata MALE, a genome-scale metabolic model of Laminaria digitata: 16 reactions and 195 genes.

1. 2-Phospho-D-glycerate hydro-lyase
   2-phospho-D-glycerate <=> phosphoenolpyruvate + H2O  (cytosol)
   Genes: (L_digitata_M_contig95407_2_1 and L_digitata_M_contig129931_1_1 and L_digitata_M_contig125984_1_1 and L_digitata_M_contig149529_2_1) or (L_digitata_M_contig2503_2_3) or (L_digitata_M_contig76136_1_1) or (L_digitata_M_contig75089_1_1 and L_digitata_M_contig105746_1_1 and L_digitata_M_contig127025_1_1) or (L_digitata_M_contig76136_1_1 and L_digitata_M_contig75089_1_1 and L_digitata_M_contig105746_1_1 and L_digitata_M_contig127025_1_1) or (L_digitata_M_contig75089_1_1 and L_digitata_M_contig127025_1_1) or (L_digitata_M_contig74459_1_1) or (L_digitata_M_contig105746_1_1) or (L_digitata_M_contig148859_1_1)

2. ATP:pyruvate O2-phosphotransferase
   H+ + phosphoenolpyruvate + ADP => pyruvate + ATP  (cytosol)
   Genes: (L_digitata_M_contig1059_1_1) or (L_digitata_M_contig13664_1_1) or (L_digitata_M_contig101463_1_1 and L_digitata_M_contig28759_1_1) or (L_digitata_M_contig74536_1_1) or (L_digitata_M_contig61022_2_1 and L_digitata_M_contig141242_1_1) or (L_digitata_M_contig87320_2_1 and L_digitata_M_contig138933_1_1) or (L_digitata_M_contig67164_1_1) or (L_digitata_M_contig101830_1_1) or (L_digitata_M_contig101463_1_1) or (L_digitata_M_contig74920_2_1) or (L_digitata_M_contig28759_1_1) or (L_digitata_M_contig111228_1_1 and L_digitata_M_contig78970_1_1) or (L_digitata_M_contig101415_1_1) or (L_digitata_M_contig121522_2_1) or (L_digitata_M_contig104657_1_1) or (L_digitata_M_contig144541_1_1)

3. D-lactate dehydrogenase
   (R)-lactate + NAD+ <=> pyruvate + NADH + H+  (cytosol)
   Genes: (L_digitata_M_contig61887_1_2 and L_digitata_M_contig57606_1_1) or (L_digitata_M_contig26031_1_1) or (L_digitata_M_contig61887_1_2 and L_digitata_M_contig23342_1_1 and L_digitata_M_contig57606_1_1) or (L_digitata_M_contig6227_2_1) or (L_digitata_M_contig61887_1_2) or (L_digitata_M_contig149232_1_1 and L_digitata_M_contig23342_1_1 and L_digitata_M_contig57606_1_1 and L_digitata_M_contig111213_1_1 and L_digitata_M_contig41311_4_1 and L_digitata_M_contig61887_1_2 and L_digitata_M_contig142746_1_1 and L_digitata_M_contig111218_1_1 and L_digitata_M_contig65815_1_1 and L_digitata_M_contig90933_1_1 and L_digitata_M_contig131790_1_1) or (L_digitata_M_contig142746_1_1)

4. (S)-Lactate:NAD+ oxidoreductase
   (S)-lactate + NAD+ <=> pyruvate + NADH + H+  (cytosol)
   Genes: (L_digitata_M_contig53769_2_1 and L_digitata_M_contig124582_1_1) or (L_digitata_M_contig91524_1_1 and L_digitata_M_contig53769_2_1 and L_digitata_M_contig124582_1_1)

5. Ethanol:NAD+ oxidoreductase
   ethanol + NAD+ <=> acetaldehyde + NADH + H+  (cytosol)
   Genes: (L_digitata_M_contig6823_1_2) or (L_digitata_M_contig59918_3_1) or (L_digitata_M_contig63978_1_1) or (L_digitata_M_contig10193_1_1) or (L_digitata_M_contig3986_4_1) or (L_digitata_M_contig76825_1_1 and L_digitata_M_contig106677_1_1 and L_digitata_M_contig103899_1_1 and L_digitata_M_contig105630_1_1 and L_digitata_M_contig119074_1_1 and L_digitata_M_contig116178_1_1 and L_digitata_M_contig70856_1_1) or (L_digitata_M_contig54676_1_1) or (L_digitata_M_contig25608_1_1) or (L_digitata_M_contig124833_1_1 and L_digitata_M_contig124617_1_1) or (L_digitata_M_contig116178_1_1) or (L_digitata_M_contig133139_1_1) or (L_digitata_M_contig45697_1_1 and L_digitata_M_contig124833_1_1 and L_digitata_M_contig124617_1_1 and L_digitata_M_contig71083_1_1 and L_digitata_M_contig111227_3_1 and L_digitata_M_contig25255_2_1 and L_digitata_M_contig25608_1_1 and L_digitata_M_contig115440_1_1) or (L_digitata_M_contig144032_1_1) or (L_digitata_M_contig66299_3_1 and L_digitata_M_contig122429_1_1 and L_digitata_M_contig133139_1_1 and L_digitata_M_contig79776_2_1 and L_digitata_M_contig120042_1_1) or (L_digitata_M_contig45697_1_1 and L_digitata_M_contig124833_1_1 and L_digitata_M_contig124617_1_1 and L_digitata_M_contig71083_1_1 and L_digitata_M_contig111227_3_1 and L_digitata_M_contig25255_2_1 and L_digitata_M_contig54676_1_1 and L_digitata_M_contig25608_1_1 and L_digitata_M_contig115440_1_1) or (L_digitata_M_contig45697_1_1 and L_digitata_M_contig71083_1_1 and L_digitata_M_contig111227_3_1 and L_digitata_M_contig25255_2_1 and L_digitata_M_contig25608_1_1 and L_digitata_M_contig115440_1_1) or (L_digitata_M_contig120042_1_1) or (L_digitata_M_contig45697_1_1 and L_digitata_M_contig124833_1_1 and L_digitata_M_contig124617_1_1 and L_digitata_M_contig71083_1_1 and L_digitata_M_contig111227_3_1 and L_digitata_M_contig63978_1_1 and L_digitata_M_contig25255_2_1 and L_digitata_M_contig54676_1_1 and L_digitata_M_contig25608_1_1 and L_digitata_M_contig115440_1_1) or (L_digitata_M_contig25255_2_1) or (L_digitata_M_contig112905_2_1) or (L_digitata_M_contig120973_1_1) or (L_digitata_M_contig128057_1_1 and L_digitata_M_contig59378_1_1) or (L_digitata_M_contig102482_3_1 and L_digitata_M_contig124049_1_1) or (L_digitata_M_contig145950_1_1) or (L_digitata_M_contig721_1_1) or (L_digitata_M_contig88523_1_1) or (L_digitata_M_contig116785_1_1) or (L_digitata_M_contig136558_2_1) or (L_digitata_M_contig83052_1_1) or (L_digitata_M_contig26237_1_1) or (L_digitata_M_contig128445_1_1)

6. acetaldehyde:NAD+ oxidoreductase (CoA-acetylating)
   acetaldehyde + CoA + NAD+ <=> acetyl-CoA + NADH + H+  (cytosol)
   Genes: (L_digitata_M_contig10193_1_1) or (L_digitata_M_contig90841_1_1) or (L_digitata_M_contig117290_1_1)

7. Acetyl-CoA:orthophosphate acetyltransferase
   phosphate + acetyl-CoA <=> acetyl phosphate + CoA  (cytosol)
   Genes: (L_digitata_M_contig11063_1_1) or (L_digitata_M_contig2450_3_2) or (L_digitata_M_contig147594_1_1) or (L_digitata_M_contig140928_1_1)

8. ATP:D-fructose 6-phosphotransferase
   β-D-fructofuranose + ATP => H+ + β-D-fructofuranose 6-phosphate + ADP  (cytosol)
   Genes: (L_digitata_M_contig70517_1_1) or (L_digitata_M_contig74651_2_1) or (L_digitata_M_contig74651_2_1 and L_digitata_M_contig23180_1_1) or (L_digitata_M_contig151560_1_1) or (L_digitata_M_contig4223_4_1) or (L_digitata_M_contig72511_2_1 and L_digitata_M_contig120359_1_1 and L_digitata_M_contig131659_1_1) or (L_digitata_M_contig19140_1_1 and L_digitata_M_contig2864_2_1) or (L_digitata_M_contig151560_1_1 and L_digitata_M_contig74651_2_1 and L_digitata_M_contig23180_1_1) or (L_digitata_M_contig127683_1_1 and L_digitata_M_contig70517_1_1) or (L_digitata_M_contig99528_2_1) or (L_digitata_M_contig23180_1_1) or (L_digitata_M_contig131474_1_1) or (L_digitata_M_contig72511_2_1) or (L_digitata_M_contig138021_1_1)

9. beta-D-Glucose 6-phosphate ketol-isomerase
   α-D-glucose 6-phosphate <=> β-D-fructofuranose 6-phosphate  (cytosol)
   Genes: (L_digitata_M_contig21665_1_1 and L_digitata_M_contig16359_1_1) or (L_digitata_M_contig37106_1_1 and L_digitata_M_contig74295_1_1 and L_digitata_M_contig19639_1_1) or (L_digitata_M_contig73969_1_1 and L_digitata_M_contig64905_1_1 and L_digitata_M_contig40960_1_1 and L_digitata_M_contig72709_1_1 and L_digitata_M_contig76389_1_1 and L_digitata_M_contig15999_4_1 and L_digitata_M_contig60214_1_1) or (L_digitata_M_contig37106_1_1 and L_digitata_M_contig3109_4_2 and L_digitata_M_contig74295_1_1 and L_digitata_M_contig19639_1_1) or (L_digitata_M_contig72709_1_1) or (L_digitata_M_contig40960_1_1 and L_digitata_M_contig15999_4_1) or (L_digitata_M_contig16359_1_1) or (L_digitata_M_contig40960_1_1) or (L_digitata_M_contig64905_1_1) or (L_digitata_M_contig15999_4_1) or (L_digitata_M_contig3109_4_2) or (L_digitata_M_contig21665_1_1) or (L_digitata_M_contig73969_1_1) or (L_digitata_M_contig19639_1_1) or (L_digitata_M_contig136575_1_1) or (L_digitata_M_contig116015_2_1) or (L_digitata_M_contig73969_1_1 and L_digitata_M_contig76389_1_1)

10. D-Glyceraldehyde-3-phosphate:NAD+ oxidoreductase(phosphorylating)
   D-glyceraldehyde 3-phosphate + phosphate + NAD+ <=> H+ + 3-phospho-D-glyceroyl phosphate + NADH  (cytosol)
   Genes: (L_digitata_M_contig12048_1_4) or (L_digitata_M_contig86293_1_1) or (L_digitata_M_contig86357_1_1) or (L_digitata_M_contig112692_1_1) or (L_digitata_M_contig8194_1_1) or (L_digitata_M_contig3345_1_1) or (L_digitata_M_contig24695_1_1 and L_digitata_M_contig29904_1_1) or (L_digitata_M_contig7044_2_1) or (L_digitata_M_contig87582_1_1) or (L_digitata_M_contig29233_1_1) or (L_digitata_M_contig42286_1_1 and L_digitata_M_contig87582_1_1 and L_digitata_M_contig74175_1_1) or (L_digitata_M_contig112692_1_1 and L_digitata_M_contig12048_1_4) or (L_digitata_M_contig74175_1_1) or (L_digitata_M_contig29233_1_1 and L_digitata_M_contig86357_1_1) or (L_digitata_M_contig24695_1_1) or (L_digitata_M_contig7044_2_1 and L_digitata_M_contig112692_1_1 and L_digitata_M_contig12048_1_4) or (L_digitata_M_contig9947_1_1) or (L_digitata_M_contig143856_2_1) or (L_digitata_M_contig30380_1_1 and L_digitata_M_contig9947_1_1) or (L_digitata_M_contig3345_2_1) or (L_digitata_M_contig29904_1_1) or (L_digitata_M_contig42286_1_1 and L_digitata_M_contig74175_1_1) or (L_digitata_M_contig5341_2_1) or (L_digitata_M_contig7044_1_1)

11. ATP:3-phospho-D-glycerate 1-phosphotransferase
   3-phospho-D-glycerate + ATP <=> 3-phospho-D-glyceroyl phosphate + ADP  (cytosol)
   Genes: (L_digitata_M_contig72620_1_1 and L_digitata_M_contig32_6_1 and L_digitata_M_contig12038_1_1) or (L_digitata_M_contig8458_3_1 and L_digitata_M_contig35269_1_1 and L_digitata_M_contig25964_1_1) or (L_digitata_M_contig8072_3_3) or (L_digitata_M_contig14919_1_1) or (L_digitata_M_contig6720_1_1) or (L_digitata_M_contig32_6_1) or (L_digitata_M_contig8458_3_1 and L_digitata_M_contig35269_1_1) or (L_digitata_M_contig8458_3_1) or (L_digitata_M_contig72620_1_1 and L_digitata_M_contig12038_1_1) or (L_digitata_M_contig1294_1_1) or (L_digitata_M_contig4456_2_1) or (L_digitata_M_contig3718_5_1 and L_digitata_M_contig14919_1_1) or (L_digitata_M_contig6053_1_1 and L_digitata_M_contig110965_1_1) or (L_digitata_M_contig25964_1_1) or (L_digitata_M_contig30380_1_1) or (L_digitata_M_contig1294_1_1 and L_digitata_M_contig4456_2_1) or (L_digitata_M_contig44746_2_1) or (L_digitata_M_contig110965_1_1) or (L_digitata_M_contig93499_2_1) or (L_digitata_M_contig91832_1_1)

12. hexokinase
   D-glucopyranose + ATP => D-glucopyranose 6-phosphate + ADP + H+  (cytosol)
   Genes: (L_digitata_M_contig131474_1_1 and L_digitata_M_contig90783_1_1 and L_digitata_M_contig33496_1_1 and L_digitata_M_contig148396_1_1) or (L_digitata_M_contig23390_1_1) or (L_digitata_M_contig33496_1_1) or (L_digitata_M_contig70517_1_1) or (L_digitata_M_contig24150_1_1) or (L_digitata_M_contig74651_2_1 and L_digitata_M_contig23180_1_1) or (L_digitata_M_contig3802_3_1) or (L_digitata_M_contig74651_2_1) or (L_digitata_M_contig131474_1_1 and L_digitata_M_contig90783_1_1 and L_digitata_M_contig148396_1_1) or (L_digitata_M_contig151560_1_1) or (L_digitata_M_contig131474_1_1) or (L_digitata_M_contig23180_1_1)

13. D-Glucose-6-phosphate:NADP+ 1-oxoreductase
   D-glucopyranose 6-phosphate + NADP+ => 6-phospho D-glucono-1,5-lactone + NADPH + H+  (cytosol)
   Genes: (L_digitata_M_contig4717_1_1) or (L_digitata_M_contig32144_1_1) or (L_digitata_M_contig6112_3_1) or (L_digitata_M_contig32144_1_1 and L_digitata_M_contig26650_1_1 and L_digitata_M_contig46566_1_1) or (L_digitata_M_contig26650_1_1 and L_digitata_M_contig46566_1_1) or (L_digitata_M_contig129735_1_1)

14. 6-Phospho-D-glucono-1,5-lactone lactonohydrolase
   6-phospho D-glucono-1,5-lactone + H2O => H+ + D-gluconate 6-phosphate  (cytosol)
   Genes: (L_digitata_M_contig128749_1_1) or (L_digitata_M_contig129735_1_1) or (L_digitata_M_contig100833_1_1 and L_digitata_M_contig154499_1_1)

15. D-Ribulose-5-phosphate 3-epimerase
   D-ribulose 5-phosphate <=> D-xylulose 5-phosphate  (cytosol)
   Genes: (L_digitata_M_contig1985_2_1) or (L_digitata_M_contig14116_2_1) or (L_digitata_M_contig139318_1_1 and L_digitata_M_contig140264_1_1 and L_digitata_M_contig1985_2_1) or (L_digitata_M_contig3941_5_1) or (L_digitata_M_contig140264_1_1 and L_digitata_M_contig60826_1_1 and L_digitata_M_contig139318_1_1 and L_digitata_M_contig1985_2_1 and L_digitata_M_contig134225_1_1 and L_digitata_M_contig136891_1_1) or (L_digitata_M_contig28615_1_1 and L_digitata_M_contig3941_5_1 and L_digitata_M_contig32980_4_1 and L_digitata_M_contig83240_1_1 and L_digitata_M_contig95216_1_1) or (L_digitata_M_contig139318_1_1) or (L_digitata_M_contig140264_1_1) or (L_digitata_M_contig28615_1_1 and L_digitata_M_contig83240_1_1 and L_digitata_M_contig32980_4_1) or (L_digitata_M_contig136891_1_1 and L_digitata_M_contig60826_1_1 and L_digitata_M_contig134225_1_1) or (L_digitata_M_contig4999_1_3)

16. 2-Phospho-D-glycerate 2,3-phosphomutase
   2-phospho-D-glycerate <=> 3-phospho-D-glycerate  (cytosol)
   Genes: (L_digitata_M_contig229_4_2) or (L_digitata_M_contig26921_4_1) or (L_digitata_M_contig27584_1_1) or (L_digitata_M_contig6551_1_1) or (L_digitata_M_contig101671_2_1) or (L_digitata_M_contig229_6_1) or (L_digitata_M_contig5570_6_1) or (L_digitata_M_contig24052_1_1) or (L_digitata_M_contig229_4_2 and L_digitata_M_contig229_6_1) or (L_digitata_M_contig229_8_1) or (L_digitata_M_contig133701_1_1) or (L_digitata_M_contig24052_1_1 and L_digitata_M_contig26921_4_1)

Subsystem: heterolactic fermentation